Organism: Aquisphaera giovannonii. Proteins placed by automatic annotation (unreviewed entries).

Sub-pathway: adenosylcobalamin from cob(II)yrinate a,c-diamide
Step 2 of 7: corrinoid adenosyltransferase (EC 2.5.1.17). Genes: yvqK (OJF2_61360, A0A5B9WBZ3)
  2 cob(II)yrinate a,c diamide + reduced [electron-transfer flavoprotein] + 2 ATP = 2 adenosylcob(III)yrinate a,c-diamide + 2 triphosphate + oxidized [electron-transfer flavoprotein] + 3 H(+) [RHEA:11528]
  2 cob(II)alamin + reduced [electron-transfer flavoprotein] + 2 ATP = 2 adenosylcob(III)alamin + 2 triphosphate + oxidized [electron-transfer flavoprotein] + 3 H(+) [RHEA:28671]

Pathway: adenosylcobalamin biosynthesis (cofactor biosynthesis) in Aquisphaera giovannonii.
